MapMan bin: Multi-process regulation
Species: Arabidopsis thaliana
Database: MapMan bin assignment (MapMan store resource 532)
Identifier: 27
Child terms with annotated genes: Multi-process regulation > circadian clock system (36); Multi-process regulation > TOR (Target Of Rapamycin) signalling (13); Multi-process regulation > UPR (Unfolded Protein Response) signalling (16); Multi-process regulation > RAM (Regulation of Ace2 and Morphogenesis) signalling (18); Multi-process regulation > ppGpp (hyperphosphorylated guanylate) signalling (4); Multi-process regulation > YDA-MAPK signalling module (5); Multi-process regulation > retrograde signalling (11); Multi-process regulation > Programmed Cell Death (PCD) system (36); Multi-process regulation > SnRK1-kinase regulatory system (29); Multi-process regulation > 14-3-3 regulatory system (15); Multi-process regulation > ROP-GTPase regulatory system (75); Multi-process regulation > phosphatidylinositol and inositol phosphate system (101); Multi-process regulation > pyrophosphate homeostasis (7); Multi-process regulation > calcium-dependent signalling (130); Multi-process regulation > G-protein-dependent signalling (10)

Multi-process regulation > circadian clock system (36):
ASG4, AT3G21320, AT3G54500, AT4G01280, AT4G33980, AT5G23280, AT5G52660, AT5G63440, AT5G64170, ATAN11, BOA, CCA1, COR27, ELF3, ELF4, ELF4-L1, ELF4-L2, ELF4-L3, ELF4-L4, FIO1, LCL1, LHY, LWD2, PCL1, PRR3,
PRR5, PRR7, PRR9, RVE8, TCP11, TCP20, TIC, TKL, TOC1, TZP, XCT

Multi-process regulation > TOR (Target Of Rapamycin) signalling (13):
- RAPTOR2 (regulatory-associated protein of TOR 2 (RAPTOR2))
- YAK1 (YAK1-like protein 1)
- TAP46 (2A phosphatase associated protein of 46 kD)
- PK1 (protein-serine kinase 1)
- ECIP1 (MA3 domain-containing protein)
- AT5G63190 (MA3 domain-containing protein)
- RAPTOR1 (Regulatory-associated protein of TOR 1)
- LST8-2 (Transducin/WD40 repeat-like superfamily protein)
- AT1G22730 (MA3 domain-containing protein)
- S6K2 (serine/threonine protein kinase 2)
- AT3G48390 (MA3 domain-containing protein)
- TOR (target of rapamycin)
- LST8-1 (Transducin/WD40 repeat-like superfamily protein)

Multi-process regulation > UPR (Unfolded Protein Response) signalling (16):
- BZIP49 (basic region/leucine zipper motif protein 49)
- AT3G11870 (Endoribonuclease/protein kinase IRE1-like protein)
- BAG7 (BCL-2-associated athanogene 7)
- IRE1-1 (inositol requiring 1-1)
- BZIP17 (Basic-leucine zipper (bZIP) transcription factor family protein)
- AT4G20310 (Peptidase M50 family protein)
- IRE1A (Endoribonuclease/protein kinase IRE1-like protein)
- SVB (plant/protein (Protein of unknown function, DUF538))
- S1P (SITE-1 protease)
- AT1G30020 (hypothetical protein (Protein of unknown function, DUF538))
- BZIP60 (basic region/leucine zipper motif 60)
- BZIP28 (Basic-leucine zipper (bZIP) transcription factor family protein)
- AT4G24130 (DUF538 family protein (Protein of unknown function, DUF538))
- AT5G46230 (hypothetical protein (Protein of unknown function, DUF538))
- AT5G49600 (plant/protein (Protein of unknown function, DUF538))
- AT1G09310 (plant/protein (Protein of unknown function, DUF538))

Multi-process regulation > RAM (Regulation of Ace2 and Morphogenesis) signalling (18):
- MOB1-like (Mob1/phocein family protein)
- AT1G03920 (Protein kinase family protein)
- AT2G20470 (AGC (cAMP-dependent, cGMP-dependent and protein kinase C) kinase family protein)
- AT4G33080 (AGC (cAMP-dependent, cGMP-dependent and protein kinase C) kinase family protein)
- AT4G19045 (Mob1/phocein family protein)
- AT5G15680 (ARM repeat superfamily protein)
- AT4G17270 (Mo25 family protein)
- AT5G47540 (Mo25 family protein)
- AT2G03410 (Mo25 family protein)
- AT5G09890 (Protein kinase family protein)
- AT1G30640 (Protein kinase family protein)
- AT4G14350 (AGC (cAMP-dependent, cGMP-dependent and protein kinase C) kinase family protein)
- SIK1 (Protein kinase superfamily protein)
- AT5G18940 (Mo25 family protein)
- AT5G20440 (Mob1/phocein family protein)
- AT2G19400 (AGC (cAMP-dependent, cGMP-dependent and protein kinase C) kinase family protein)
- AT5G20430 (Mob1/phocein family protein)
- AT3G23310 (AGC (cAMP-dependent, cGMP-dependent and protein kinase C) kinase family protein)

Multi-process regulation > ppGpp (hyperphosphorylated guanylate) signalling (4):
- CRSH (Ca2+-activated RelA/spot-like protein)
- RSH1 (RELA/SPOT homolog 1)
- RSH2
- RSH3

Multi-process regulation > YDA-MAPK signalling module (5):
MKK4, MPK6, MPK3, YDA, MKK5

Multi-process regulation > retrograde signalling (11):
- ABI4 (Integrase-type DNA-binding superfamily protein)
- AT5G09290 (Inositol monophosphatase family protein)
- AT5G63990 (Inositol monophosphatase family protein)
- GUN1 (s uncoupled 1)
- NAC016 (NAC domain containing protein 16)
- NAC017 (NAC domain containing protein 17)
- NAC13 (NAC domain protein 13)
- RCD1 (WWE protein-protein interaction domain protein family)
- SAL1 (SAL1 phosphatase-like protein)
- SAL2 (Inositol monophosphatase family protein)
- SRO1 (uncharacterized protein)

Multi-process regulation > Programmed Cell Death (PCD) system (36):
- MC2 (metacaspase 2)
- BETA-VPE (beta vacuolar processing enzyme)
- XCP1 (xylem cysteine peptidase 1)
- ALPHA-VPE (alpha-vacuolar processing enzyme)
- MC5 (metacaspase 5)
- LOL1 (lsd one like 1)
- AT1G29850 (double-stranded DNA-binding family protein)
- GILP (GSH-induced LITAF domain protein)
- BAP1 (BON association protein 1)
- MC9 (metacaspase 9)
- AT1G48950 (C3HC zinc finger-like protein)
- AT5G61910 (DCD (Development and Cell Death) domain protein)
- BON2 (Calcium-dependent phospholipid-binding Copine family protein)
- AT4G17580 (Bax inhibitor-1 family protein)
- NSL1 (MAC/Perforin domain-containing protein)
- CAD1
- LSD1 (LSD1 zinc finger family protein)
- ILP1
- GAMMA-VPE (gamma vacuolar processing enzyme)
- MC8 (metacaspase 8)
- LOL2 (lsd one like 2)
- DELTA-VPE (delta vacuolar processing enzyme)
- MC6 (metacaspase 6)
- CPR5 (CPR5 protein)
- XCP2 (xylem cysteine peptidase 2)
- LGO (LOSS OF GIANT CELLS FROM ORGANS)
- BAP2 (BON association protein 2)
- BI1 (BAX inhibitor 1)
- MC7 (metacaspase 7)
- MC4 (metacaspase 4)
- AT5G47130 (Bax inhibitor-1 family protein)
- MC1 (metacaspase 1)
- MC3 (metacaspase 3)
- SIM (cyclin-dependent protein kinase inhibitor)
- BON1 (Calcium-dependent phospholipid-binding Copine family protein)
- BON3 (Calcium-dependent phospholipid-binding Copine family protein)

Multi-process regulation > SnRK1-kinase regulatory system (29):
- AKINBETA1 (5'-AMP-activated protein kinase beta-2 subunit protein)
- AT1G19200 (cyclin-dependent kinase, putative (DUF581))
- AT1G22160 (senescence-associated family protein (DUF581))
- AT1G53885 (linoleate 9S-lipoxygenase-4 protein, putative (DUF581))
- AT1G53903 (linoleate 9S-lipoxygenase-4 protein, putative (DUF581))
- AT1G69800 (Cystathionine beta-synthase (CBS) protein)
- AT1G74940 (cyclin-dependent kinase, putative (DUF581))
- AT1G78020 (senescence-associated family protein, putative (DUF581))
- AT2G25690 (DUF581 family protein, putative (DUF581))
- AT2G28060 (5'-AMP-activated protein kinase beta-2 subunit protein)
- AT2G44670 (senescence-associated family protein (DUF581))
- AT3G22550 (NAD(P)H-quinone oxidoreductase subunit, putative (DUF581))
- AT3G63210 (mediator of aba-regulated dormancy protein (DUF581))
- AT3G63230 (senescence-associated-like protein (DUF581))
- AT4G16360 (SNF1-related protein kinase regulatory subunit beta-2)
- AT4G17670 (senescence-associated family protein (DUF581))
- AT4G39795 (hypothetical protein (DUF581))
- AT5G11460 (hypothetical protein (DUF581))
- AT5G20700 (senescence-associated family protein, putative (DUF581))
- AT5G47060 (hypothetical protein (DUF581))
- AT5G49120 (DUF581 family protein, putative (DUF581))
- AT5G65040 (senescence-associated family protein (DUF581))
- GRIK1 (geminivirus rep interacting kinase 1)
- GRIK2 (geminivirus rep interacting kinase 2)
- KIN10 (SNF1 kinase homolog 10)
- KIN11 (SNF1 kinase homolog 11)
- KING1 (SNF1-related protein kinase regulatory subunit gamma 1)
- SNF4 (sucrose nonfermenting-like protein)
- SnRK1.3 (SNF1-related protein kinase 1.3)

Multi-process regulation > 14-3-3 regulatory system (15):
- AT1G22290 (14-3-3 family protein)
- AT2G10450 (14-3-3 family protein)
- GF14 PHI (GF14 protein phi chain)
- GRF1
- GRF10 (general regulatory factor 10)
- GRF11 (general regulatory factor 11)
- GRF12 (general regulatory factor 12)
- GRF13 (general regulatory factor 13)
- GRF2
- GRF3
- GRF5
- GRF6
- GRF7
- GRF8
- GRF9

Multi-process regulation > ROP-GTPase regulatory system (75):
RIC10, ROPGEF2, RIC5, RIC1, ROPGEF4, ROPGEF7, NCRK, SWAP70, ROPGEF1, AT3G11490, AT1G49840, ARAC5, SPK1, ARO2, RAC6, AT4G03100, ARAC1, ROP10, ROPGEF11, AT1G62450, RIP3, ICR1, AT5G65530, AT1G79420, ROP2,
RIP4, AT3G19540, ROPGEF12, ROP9, AT5G19390, AT5G05840, AT5G66740, RAC10, RIC6, AT5G18910, ROPGEF6, RIC4, ROPGAP3, ROPGEF3, RIC7, RBK2, ROPGEF8, AT5G57670, ROPGEF10, AT2G18890, AT5G22400, AT1G08340, ARO1, AT3G55720, AT5G12150,
RIP5, RIC2, AT1G75160, ROP1, ARAC9, AT1G12070, AT5G06610, ROPGEF9, RIC3, RIP2, ROPGEF13, REN1, AT1G27690, RAC2, ROPGEF14, AT1G03982, ARO4, SCN1, RBK1, AT5G35960, RAC3, ARO3, AT1G61795, AT4G21745, ROPGEF5

Multi-process regulation > phosphatidylinositol and inositol phosphate system (101):
5PTASE11, 5PTase12, 5PTASE13, 5PTase14, AT1G05960, AT1G10900, AT1G13640, AT1G17340, AT1G22100, AT1G26270, AT1G51040, AT1G58643, AT1G58936, AT1G59171, AT1G59312, AT1G60890, AT1G64460, AT1G71710, AT2G01690, AT2G01900, AT2G37440, AT2G40116, AT2G41830, AT3G01310, AT3G05510,
AT3G14205, AT3G43220, AT3G55940, AT3G56600, AT3G63240, AT4G08170, AT4G33770, AT5G04980, AT5G15070, AT5G20840, AT5G21050, AT5G21080, AT5G24240, AT5G26850, AT5G48570, AT5G64090, ATPI4K ALPHA, ATSAC1, ATSAC1B, BST1, CVL1, CVP2, FAB1A, FAB1B, FAB1C,
FAB1D, FRA3, IMPL1, IP5PI, IP5PII, IPK1, IPK2a, IPK2BETA, ITPK1, ITPK4, MAP18, MIPS1, MIPS2, MIPS3, MTM1, MTM2, NPG1, NPGR1, NPGR2, PCAP1, PEN2, PEN3, PI-4KBETA1, PI-4KBETA2, PI4K GAMMA 1,
PI4K GAMMA 4, PI4K GAMMA 7, PIP5K1, PIP5K2, PIP5K3, PIP5K4, PIP5K5, PIP5K6, PIP5K9, PIPK10, PIPK11, PIS1, PIS2, PLC1, PLC2, PLC4, PLC5, PLC8, PLC9, PTEN1, RHD4, ROF1, SAC8, SAC9, VPS34,
VTC4

Multi-process regulation > pyrophosphate homeostasis (7):
- AVP1 (Inorganic H pyrophosphatase family protein)
- PPa1 (pyrophosphorylase 1)
- PPa2 (pyrophosphorylase 2)
- PPa3 (pyrophosphorylase 3)
- PPa4 (pyrophosphorylase 4)
- PPa5 (pyrophosphorylase 5)
- PPa6 (pyrophosphorylase 6)

Multi-process regulation > calcium-dependent signalling (130):
- CPK26 (calcium-dependent protein kinase 26)
- CPK1 (calcium dependent protein kinase 1)
- CPK21 (calcium-dependent protein kinase 21)
- CIPK8 (CBL-interacting protein kinase 8)
- CPK31 (calcium-dependent protein kinase 31)
- CPK4 (calcium-dependent protein kinase 4)
- CDPK19 (calcium-dependent protein kinase 19)
- CML11 (calmodulin-like 11)
- SIP1
- CPK30 (calcium-dependent protein kinase 30)
- AT5G28830 (calcium-binding EF hand family protein)
- CIPK20 (CBL-interacting protein kinase 20)
- CAM3 (calmodulin 3)
- AT1G24620 (EF hand calcium-binding protein family)
- CIPK19 (CBL-interacting protein kinase 19)
- AT3G01830 (Calcium-binding EF-hand family protein)
- CBL1 (calcineurin B-like protein 1)
- CML42 (calmodulin like 42)
- CIPK5 (CBL-interacting protein kinase 5)
- CDPK9 (calmodulin-like domain protein kinase 9)
- CIPK21 (CBL-interacting protein kinase 21)
- AT1G54530 (Calcium-binding EF hand family protein)
- CIPK26 (Ca2+regulated serine-threonine protein kinase family protein)
- CAM2 (calmodulin 2)
- AT5G21222 (protein kinase family protein)
- CBL7 (calcineurin B-like protein 7)
- CBL9 (calcineurin B-like protein 9)
- AT1G76640 (Calcium-binding EF-hand family protein)
- CIPK16 (CBL-interacting protein kinase 16)
- CPK5 (calmodulin-domain protein kinase 5)
- CAM1 (calmodulin 1)
- CBL2 (calcineurin B-like protein 2)
- CML43 (calmodulin like 43)
- CPK14 (calcium-dependent protein kinase 14)
- MSS3 (Calcium-binding EF-hand family protein)
- CIPK7 (CBL-interacting protein kinase 7)
- AT4G35987 (S-adenosyl-L-methionine-dependent methyltransferases superfamily protein)
- SOS3 (Calcium-binding EF-hand family protein)
- AT1G62820 (Calcium-binding EF-hand family protein)
- AT5G17470 (EF hand calcium-binding protein family)
- AT3G03430 (Calcium-binding EF-hand family protein)
- AT3G59440 (Calcium-binding EF-hand family protein)
- CDPK1 (calcium-dependent protein kinase 1)
- AGD11 (ARF-GAP domain 11)
- AT3G24110 (Calcium-binding EF-hand family protein)
- AT3G10300 (Calcium-binding EF-hand family protein)
- CPK25 (calcium-dependent protein kinase 25)
- CML41 (calmodulin-like 41)
- CPK2 (calmodulin-domain protein kinase cdpk isoform 2)
- CIPK1 (CBL-interacting protein kinase 1)
- CML37 (calmodulin like 37)
- AT3G03000 (EF hand calcium-binding protein family)
- SR1
- CML38 (calmodulin-like 38)
- AT3G29000 (Calcium-binding EF-hand family protein)
- CPK22 (calcium-dependent kinase-like protein)
- CIPK17 (CBL-interacting protein kinase 17)
- CPK13 (calcium-dependent protein kinase 13)
- CPK6 (Calcium-dependent protein kinase family protein)
- CBL6 (calcineurin B-like protein 6)
- TCH3 (Calcium-binding EF hand family protein)
- AT1G18210 (Calcium-binding EF-hand family protein)
- AT4G03290 (EF hand calcium-binding protein family)
- SIP4 (SOS3-interacting protein 4)
- CPK16 (calcium-dependent protein kinase 16)
- PC1 (pollen calcium-binding protein 1)
- CAM7 (calmodulin 7)
- CEN2
- CBL3 (calcineurin B-like 3)
- CPK29 (calcium-dependent protein kinase 29)
- AT2G41090 (Calcium-binding EF-hand family protein)
- AT3G03410 (EF hand calcium-binding protein family)
- AT1G32250 (Calcium-binding EF-hand family protein)
- CPK23 (calcium-dependent protein kinase 23)
- SOS2 (Protein kinase superfamily protein)
- CAM4 (calmodulin 4)
- SIP3 (SOS3-interacting protein 3)
- CPK33 (calcium-dependent protein kinase 33)
- TCH2 (EF hand calcium-binding protein family)
- CDPK2 (calcium-dependent protein kinase 2)
- UNE14 (EF hand calcium-binding protein family)
- CIPK12 (CBL-interacting protein kinase 12)
- CPK19 (calcium-dependent protein kinase 19)
- AT5G39670 (Calcium-binding EF-hand family protein)
- CIPK23 (CBL-interacting protein kinase 23)
- AT3G03400 (EF hand calcium-binding protein family)
- CIPK18 (CBL-interacting protein kinase 18)
- CML30 (Calcium-binding EF-hand family protein)
- AT2G41410 (Calcium-binding EF-hand family protein)
- CPK27 (calcium-dependent protein kinase 27)
- CPK24 (calcium-dependent protein kinase 24)
- AT4G38810 (Calcium-binding EF-hand family protein)
- CBL10 (calcineurin B-like protein 10)
- AT1G73630 (EF hand calcium-binding protein family)
- CPK32 (calcium-dependent protein kinase 32)
- CPK7 (calmodulin-domain protein kinase 7)
- CAM6 (calmodulin 6)
- AT1G21550 (Calcium-binding EF-hand family protein)
- CBL8 (calcineurin B-like protein 8)
- CPK17 (calcium-dependent protein kinase 17)
- CAM8 (calmodulin 8)
- CIPK15 (CBL-interacting protein kinase 15)
- CPK15 (calcium-dependent protein kinase 15)
- CPK28 (calcium-dependent protein kinase 28)
- CIPK22 (CBL-interacting Serine/Threonine-kinase)
- CIPK3 (CBL-interacting protein kinase 3)
- AT2G36180 (EF hand calcium-binding protein family)
- CPK9 (calmodulin-domain protein kinase 9)
- CPK20 (calcium-dependent protein kinase 20)
- CPK34 (calcium-dependent protein kinase 34)
- AT5G04170 (Calcium-binding EF-hand family protein)
- AT3G25600 (Calcium-binding EF-hand family protein)
- AT1G05990 (EF hand calcium-binding protein family)
- CIPK25 (CBL-interacting protein kinase 25)
- AT1G12310 (Calcium-binding EF-hand family protein)
- CIPK4 (CBL-interacting protein kinase 4)
- CPK18 (calcium-dependent protein kinase 18)
- CML23 (calmodulin like 23)
- AT2G27480 (Calcium-binding EF-hand family protein)
- AT3G10190 (Calcium-binding EF-hand family protein)
- AT4G26470 (Calcium-binding EF-hand family protein)
- CIPK2 (CBL-interacting protein kinase 2)
- AT1G18530 (EF hand calcium-binding protein family)
- AT2G44310 (Calcium-binding EF-hand family protein)
- CIPK9 (CBL-interacting protein kinase 9)
- CAM9 (calmodulin 9)
- CIPK13 (CBL-interacting protein kinase 13)
- CAM5 (calmodulin 5)
- CBL5 (calcineurin B-like protein 5)
- CDPK6 (calcium-dependent protein kinase 6)

Multi-process regulation > G-protein-dependent signalling (10):
AGB1, AGG2, AGG3, GCR1, GG1, GP ALPHA 1, RGS1, XLG1, XLG2, XLG3
